Aminoacyl-tRNA biosynthesis - Rubripirellula lacrimiformis
KEGG pathway rlc00970
Organism: Rubripirellula lacrimiformis (Prokaryotes > Bacteria > Planctomycetota > Rubripirellula)
Derived from the reference map by orthology, which does not show that the pathway is active here.
Only part of this genome's gene assignments is listed here.
Class: Genetic Information Processing > Translation

[Reactions]
L-Tyrosine => L-Tyrosyl-tRNA(Tyr). ATP + L-Tyrosine + tRNA(Tyr) <=> AMP + Diphosphate + L-Tyrosyl-tRNA(Tyr) (R02918, EC 6.1.1.1). Catalysed by tyrosyl-tRNA synthetase: tyrS1 (K227x_45590).
L-Alanine => L-Alanyl-tRNA. ATP + L-Alanine + tRNA(Ala) <=> AMP + Diphosphate + L-Alanyl-tRNA (R03038, EC 6.1.1.7). Catalysed by alanyl-tRNA synthetase: alaS (K227x_37120).
L-Arginine => L-Arginyl-tRNA(Arg). ATP + L-Arginine + tRNA(Arg) <=> AMP + Diphosphate + L-Arginyl-tRNA(Arg) (R03646, EC 6.1.1.19). Catalysed by arginyl-tRNA synthetase: argS (K227x_18060).
L-Asparagine => L-Asparaginyl-tRNA(Asn). ATP + L-Asparagine + tRNA(Asn) <=> AMP + Diphosphate + L-Asparaginyl-tRNA(Asn) (R03648, EC 6.1.1.22). Catalysed by asparaginyl-tRNA synthetase: asnS (K227x_16560).
L-Asparaginyl-tRNA(Asn) => L-Aspartyl-tRNA(Asn). L-Asparaginyl-tRNA(Asn) + L-Glutamate + Orthophosphate + ADP <=> L-Aspartyl-tRNA(Asn) + L-Glutamine + ATP + H2O (R04212, EC 6.3.5.6). Catalysed by aspartyl-tRNA(Asn)/glutamyl-tRNA(Gln) amidotransferase subunit A: gatA (K227x_09550); aspartyl-tRNA(Asn)/glutamyl-tRNA(Gln) amidotransferase subunit B: gatB (K227x_09540); aspartyl-tRNA(Asn)/glutamyl-tRNA(Gln) amidotransferase subunit C: gatC (K227x_11050).
L-Cysteine => L-Cysteinyl-tRNA(Cys). ATP + L-Cysteine + tRNA(Cys) <=> AMP + Diphosphate + L-Cysteinyl-tRNA(Cys) (R03650, EC 6.1.1.16). Catalysed by cysteinyl-tRNA synthetase: cysS (K227x_11350).
L-Glutamine => Glutaminyl-tRNA. ATP + L-Glutamine + tRNA(Gln) <=> AMP + Diphosphate + Glutaminyl-tRNA (R03652, EC 6.1.1.18). Catalysed by glutaminyl-tRNA synthetase: glnS (K227x_17550).
Glutaminyl-tRNA => L-Glutamyl-tRNA(Gln). Glutaminyl-tRNA + L-Glutamate + Orthophosphate + ADP <=> L-Glutamyl-tRNA(Gln) + L-Glutamine + ATP + H2O (R03905, EC 6.3.5.7). Catalysed by aspartyl-tRNA(Asn)/glutamyl-tRNA(Gln) amidotransferase subunit A: gatA; aspartyl-tRNA(Asn)/glutamyl-tRNA(Gln) amidotransferase subunit B: gatB; aspartyl-tRNA(Asn)/glutamyl-tRNA(Gln) amidotransferase subunit C: gatC.
Glycine => Glycyl-tRNA(Gly). ATP + Glycine + tRNA(Gly) <=> AMP + Diphosphate + Glycyl-tRNA(Gly) (R03654, EC 6.1.1.14). Catalysed by glycyl-tRNA synthetase: glyQS (K227x_09850).
L-Histidine => L-Histidyl-tRNA(His). ATP + L-Histidine + tRNA(His) <=> AMP + Diphosphate + L-Histidyl-tRNA(His) (R03655, EC 6.1.1.21). Catalysed by histidyl-tRNA synthetase: hisS (K227x_26860).
L-Isoleucine => L-Isoleucyl-tRNA(Ile). ATP + L-Isoleucine + tRNA(Ile) <=> AMP + Diphosphate + L-Isoleucyl-tRNA(Ile) (R03656, EC 6.1.1.5). Catalysed by isoleucyl-tRNA synthetase: ileS (K227x_40960).
L-Leucine => L-Leucyl-tRNA. ATP + L-Leucine + tRNA(Leu) <=> AMP + Diphosphate + L-Leucyl-tRNA (R03657, EC 6.1.1.4). Catalysed by leucyl-tRNA synthetase: leuS (K227x_30350).
L-Lysine => L-Lysyl-tRNA. ATP + L-Lysine + tRNA(Lys) <=> AMP + Diphosphate + L-Lysyl-tRNA (R03658, EC 6.1.1.6). Catalysed by lysyl-tRNA synthetase, class II: lysS (K227x_15020).
L-Methionine => L-Methionyl-tRNA. ATP + L-Methionine + tRNA(Met) <=> AMP + Diphosphate + L-Methionyl-tRNA (R03659, EC 6.1.1.10). Catalysed by methionyl-tRNA synthetase: metG (K227x_21070).
L-Methionyl-tRNA + 10-Formyltetrahydrofolate <=> Tetrahydrofolate + N-Formylmethionyl-tRNA (R03940, EC 2.1.2.9). Catalysed by methionyl-tRNA formyltransferase: fmt (K227x_27820).
L-Phenylalanine => L-Phenylalanyl-tRNA(Phe). ATP + L-Phenylalanine + tRNA(Phe) <=> AMP + Diphosphate + L-Phenylalanyl-tRNA(Phe) (R03660, EC 6.1.1.20). Catalysed by phenylalanyl-tRNA synthetase alpha chain: pheS (K227x_40120); phenylalanyl-tRNA synthetase beta chain: pheT (K227x_43960).
L-Proline => L-Prolyl-tRNA(Pro). ATP + L-Proline + tRNA(Pro) <=> AMP + Diphosphate + L-Prolyl-tRNA(Pro) (R03661, EC 6.1.1.15). Catalysed by prolyl-tRNA synthetase: proS (K227x_11310).
L-Serine => L-Seryl-tRNA(Ser). ATP + L-Serine + tRNA(Ser) <=> AMP + Diphosphate + L-Seryl-tRNA(Ser) (R03662, EC 6.1.1.11). Catalysed by seryl-tRNA synthetase: serS (K227x_21540).
L-Threonine => L-Threonyl-tRNA(Thr). ATP + L-Threonine + tRNA(Thr) <=> AMP + Diphosphate + L-Threonyl-tRNA(Thr) (R03663, EC 6.1.1.3). Catalysed by threonyl-tRNA synthetase: thrS (K227x_47630).
L-Tryptophan => L-Tryptophanyl-tRNA(Trp). ATP + L-Tryptophan + tRNA(Trp) <=> AMP + Diphosphate + L-Tryptophanyl-tRNA(Trp) (R03664, EC 6.1.1.2). Catalysed by tryptophanyl-tRNA synthetase: trpS (K227x_18580).
L-Valine => L-Valyl-tRNA(Val). ATP + L-Valine + tRNA(Val) <=> AMP + Diphosphate + L-Valyl-tRNA(Val) (R03665, EC 6.1.1.9). Catalysed by valyl-tRNA synthetase: valS (K227x_49760).
L-Aspartate => L-Aspartyl-tRNA(Asp). tRNA(Asp) + L-Aspartate + ATP <=> L-Aspartyl-tRNA(Asp) + Diphosphate + AMP (R05577, EC 6.1.1.12). Catalysed by aspartyl-tRNA synthetase: aspS (K227x_29230).
L-Glutamate => L-Glutamyl-tRNA(Glu). tRNA(Glu) + L-Glutamate + ATP <=> L-Glutamyl-tRNA(Glu) + Diphosphate + AMP (R05578, EC 6.1.1.17). Catalysed by glutamyl-tRNA synthetase: gltX1 (K227x_12950), gltX (K227x_17570).
L-Serine => L-Seryl-tRNA(Sec). ATP + L-Serine + tRNA(Sec) <=> AMP + Diphosphate + L-Seryl-tRNA(Sec) (R08218, EC 6.1.1.11). Catalysed by seryl-tRNA synthetase: serS.
L-Seryl-tRNA(Sec) => L-Selenocysteinyl-tRNA(Sec). L-Seryl-tRNA(Sec) + Selenophosphoric acid <=> L-Selenocysteinyl-tRNA(Sec) + Orthophosphate (R08219, EC 2.9.1.1). Catalysed by L-seryl-tRNA(Ser) seleniumtransferase: selA (K227x_25670).

[Other genes on the map]
K227x_31180: tRNA-Gln [K14223]
K227x_30490: tRNA-Glu [K14224]
